D-ribose degradation in Pseudaminobacter salicylatoxidans

Class: Carbohydrate metabolism. Proteins placed by automatic annotation (unreviewed entries).

Sub-pathway: D-ribose 5-phosphate from beta-D-ribopyranose
Step 2 of 2: ribokinase (EC 2.7.1.15). Genes: rbsK (C7441_106135, A0A316C3E1)
  D-ribose + ATP = D-ribose 5-phosphate + ADP + H(+) [RHEA:13697]
